MapMan bin: External stimuli response > temperature > sensing and signalling > temperature sensor protein (PHY-B)
Species: Oryza alta
Database: MapMan bin assignment (PLAZA 5.0)
Identifier: 26.4.1.2
Parent bin: External stimuli response > temperature > sensing and signalling

Genes assigned to this bin (2):
- GWHGAZTO023675
- GWHGAZTO073862
